Nucleotide interconversion in Corynebacterium variabile DSM 44702
Subsystem of AGORA2 Corynebacterium variabile DSM 44702, a genome-scale metabolic model of Corynebacterium variabile DSM 44702, version 2.01. It holds 44 reactions and 28 genes.

reaction | equation | compartment | EC | gene rule | PMID
Adenylate Kinase | AMP + ATP <-> 2 ADP | cytosol | 2.7.4.3 | CVAR_RS12150 | -
Adenylate Cyclase | ATP -> 3,5-cyclic AMP(1-) + Diphosphate | cytosol | 4.6.1.1 | CVAR_RS12745 or CVAR_RS12745 | -
ADPribose Diphosphatase | ADPribose + H2O -> AMP + 2 H+ + alpha-D-Ribose 5-phosphate | cytosol | 3.6.1.13 | CVAR_RS06805 | -
Adenylosuccinate Synthase | L-aspartate + GTP + IMP -> N6-(1,2-Dicarboxyethyl)-AMP + GDP + 2 H+ + phosphate | cytosol | 6.3.4.4 | CVAR_RS02155 | -
3, 5-Bisphosphate Nucleotidase | H2O + adenosine 3,5-bismonophosphate(4-) -> AMP + phosphate | cytosol | 3.1.3.7, 3.1.3.97 | - | -
Cytidylate Kinase (CMP) | ATP + CMP <-> ADP + CDP | cytosol | 2.7.4.14, 2.7.4.25 | CVAR_RS06835 | -
Nucleoside-Diphosphate Kinase (ATP:CDP) | ATP + CDP <-> ADP + CTP | cytosol | 2.7.4.6 | CVAR_RS04910 | -
dCTP deaminase | CTP + H2O + H+ -> Ammonium + UTP | cytosol | 3.5.4.13 | CVAR_RS01735 | -
CTP Synthase (NH3) | ATP + Ammonium + UTP -> ADP + CTP + 2 H+ + phosphate | cytosol | 6.3.4.2 | CVAR_RS06800 | -
Nucleoside-Diphosphate Kinase (ATP:UDP) | ATP + UDP <-> ADP + UTP | cytosol | 2.7.4.6 | CVAR_RS04910 | -
Ribonucleoside-Diphosphate Reductase (CDP) | CDP + Reduced thioredoxin -> dCDP + H2O + Oxidized thioredoxin | cytosol | 1.17.4.1 | (CVAR_RS03815 or CVAR_RS01175) and (CVAR_RS01190 or CVAR_RS03810) and (CVAR_RS01195 or CVAR_RS03825 or CVAR_RS04540) | -
Cytidylate Kinase (dCMP) | ATP + dCMP <-> ADP + dCDP | cytosol | 2.7.4.13, 2.7.4.14, 2.7.4.25 | CVAR_RS06835 | -
Nucleoside-Diphosphate Kinase (ATP:dCDP) | ATP + dCDP <-> ADP + dCTP | cytosol | 2.7.4.6 | CVAR_RS04910 | -
dCTP deaminase | dCTP + H2O + H+ -> dUTP + Ammonium | cytosol | 3.5.4.13 | CVAR_RS01735 | -
Nucleoside-Diphosphate Kinase (ATP:dUDP) | ATP + dUDP <-> ADP + dUTP | cytosol | 2.7.4.6 | CVAR_RS04910 | -
Deoxyadenosine Deaminase | 2-deoxyadenosine + H2O + H+ -> Deoxyinosine + Ammonium | cytosol | 3.5.4.4 | CVAR_RS11655 | -
Deoxyguanylate Kinase (dGMP:ATP) | ATP + dGMP <-> ADP + dGDP | cytosol | 2.7.4.12, 2.7.4.13, 2.7.4.8 | CVAR_RS07925 | -
Nucleoside-Diphosphate Kinase (ATP:dGDP) | ATP + dGDP <-> ADP + dGTP | cytosol | 2.7.4.6 | CVAR_RS04910 | -
Nucleoside triphosphate tripolyhydrolase | dGTP + H2O -> Deoxyguanosine + triphosphate(5-) | cytosol | 3.1.5.1 | CVAR_RS05705 | -
adenylate kinase (Inorganic triphosphate) | AMP + triphosphate(5-) <-> ADP + Diphosphate | cytosol | 2.7.4.3 | CVAR_RS12150 | -
Deoxyuridine Phosphorylase | Deoxyuridine + phosphate <-> 2-Deoxy-D-ribose 1-phosphate + uracil | cytosol | 2.4.2.1, 2.4.2.2, 2.4.2.3, 2.4.2.4 | CVAR_RS11545 | -
Guanosine ribohydrolase | Guanosine + H2O -> Guanine + D-ribose | cytosol | 3.2.2.1 | CVAR_RS05330 or CVAR_RS02200 | -
IMP Dehydrogenase | H2O + IMP + NAD+ -> H+ + NADH + Xanthosine 5-phosphate | cytosol | 1.1.1.205 | CVAR_RS11910 | -
GMP Synthase | ATP + L-glutamine + H2O + Xanthosine 5-phosphate -> AMP + L-glutamate + GMP + 2 H+ + Diphosphate | cytosol | 6.3.5.2 | - | -
Guanylate Kinase (GMP:ATP) | ATP + GMP <-> ADP + GDP | cytosol | 2.7.4.8 | CVAR_RS07925 | -
guanylate kinase (GMPdATP) | dATP + GMP <-> dADP + GDP | cytosol | 2.7.4.8 | CVAR_RS07925 | -
Nucleoside-Diphosphate Kinase (ATP:dADP) | ATP + dADP <-> ADP + dATP | cytosol | 2.7.4.6 | CVAR_RS04910 | -
ATP:AMP Phosphotransferase Ec:2.7.4.11 | ATP + dAMP(2-) <-> ADP + dADP | cytosol | 2.7.4.11 | CVAR_RS12150 | -
Inosine hydrolase | H2O + Inosine -> Hypoxanthine + D-ribose | cytosol | 3.2.2.8 | CVAR_RS02200 or CVAR_RS05330 | -
hypoxanthine dehydrogenase | H2O + Hypoxanthine + NAD+ -> H+ + NADH + Xanthine | cytosol | 1.17.1.4 | CVAR_RS13445 or CVAR_RS13440 or CVAR_RS13440 | -
Purine-Nucleoside Phosphorylase (Xanthosine) | phosphate + xanthosine <-> alpha-D-Ribose 1-phosphate + Xanthine | cytosol | 2.4.2.-, 2.4.2.1 | CVAR_RS11545 | -
Purine-Nucleoside Phosphorylase (Adenosine) | Adenosine + phosphate <-> Adenine + alpha-D-Ribose 1-phosphate | cytosol | 2.4.2.1 | CVAR_RS11545 | -
Nucleoside-Diphosphate Kinase (ATP:GDP) | ATP + GDP <-> ADP + GTP | cytosol | 2.7.4.6 | CVAR_RS04910 | -
Ribonucleoside-Diphosphate Reductase (ADP) | ADP + Reduced thioredoxin -> dADP + H2O + Oxidized thioredoxin | cytosol | 1.17.4.1 | (CVAR_RS01190 or CVAR_RS03810) and (CVAR_RS03825 or CVAR_RS04540 or CVAR_RS01195) and (CVAR_RS01175 or CVAR_RS03815) | -
Ribonucleoside-Diphosphate Reductase (GDP) | GDP + Reduced thioredoxin -> dGDP + H2O + Oxidized thioredoxin | cytosol | 1.17.4.1 | (CVAR_RS01175 or CVAR_RS03815) and (CVAR_RS01190 or CVAR_RS03810) and (CVAR_RS01195 or CVAR_RS04540 or CVAR_RS03825) | -
Ribonucleoside-Diphosphate Reductase (UDP) | Reduced thioredoxin + UDP -> dUDP + H2O + Oxidized thioredoxin | cytosol | 1.17.4.1 | (CVAR_RS01175 or CVAR_RS03815) and (CVAR_RS03810 or CVAR_RS01190) and (CVAR_RS04540 or CVAR_RS03825 or CVAR_RS01195) | -
Sulfate Adenylyltransferase | ATP + H+ + sulfate -> 5-adenylyl sulfate(2-) + Diphosphate | cytosol | 2.7.7.4 | CVAR_RS02390 or CVAR_RS02395 | -
Thymidylate Synthase | dUMP + 5,10-Methylenetetrahydrofolate -> 7,8-Dihydrofolate + dTMP | cytosol | 2.1.1.45 | CVAR_RS03475 | -
DTMP Kinase | ATP + dTMP -> ADP + dTDP | cytosol | 2.7.4.12, 2.7.4.13, 2.7.4.9 | CVAR_RS11340 | -
Nucleoside-Diphosphate Kinase (ATP:dTDP) | ATP + dTDP <-> ADP + dTTP | cytosol | 2.7.4.6 | CVAR_RS04910 | -
UMP Kinase | ATP + UMP <-> ADP + UDP | cytosol | 2.7.4.14, 2.7.4.22, 2.7.4.4 | - | -
Xanthosine hydrolase | H2O + xanthosine -> D-ribose + Xanthine | cytosol | 3.2.2.8 | CVAR_RS05330 or CVAR_RS02200 | -
ITPcytidine 5-phosphotransferase | Cytidine + ITP(3-) -> CMP + H+ + IDP(3-) | cytosol | 2.7.4.14 | CVAR_RS06835 | -
Nucleoside-Diphosphate Kinase (ATP:IDP) | ATP + IDP(3-) <-> ADP + ITP(3-) | cytosol | 2.7.4.6 | CVAR_RS04910 | -

Genes: CVAR_RS12150, CVAR_RS12745, CVAR_RS06805, CVAR_RS02155, CVAR_RS06800, CVAR_RS06835, CVAR_RS11655, CVAR_RS01735, CVAR_RS07925, CVAR_RS11340, CVAR_RS11545, CVAR_RS05330, CVAR_RS02200, CVAR_RS13445, CVAR_RS13440, CVAR_RS11910, CVAR_RS04910, CVAR_RS05705, CVAR_RS01190, CVAR_RS03810, CVAR_RS03825, CVAR_RS04540, CVAR_RS01195, CVAR_RS01175, CVAR_RS03815, CVAR_RS02390, CVAR_RS02395, CVAR_RS03475